A KEGG organism pathway
Organism: Rothia mucilaginosa (Prokaryotes > Bacteria > Actinomycetota > Rothia)
Projected from a reference pathway through KEGG orthologs, so not all of it need apply to this organism.

## Reactions
L-Tyrosine <=> 3-(4-Hydroxyphenyl)pyruvate. L-Tyrosine + 2-Oxoglutarate <=> 3-(4-Hydroxyphenyl)pyruvate + L-Glutamate (R00734, EC 2.6.1.1, 2.6.1.9). Catalysed by aspartate aminotransferase: RMDY18_04250; histidinol-phosphate aminotransferase: RMDY18_02150.
3-Fumarylpyruvate => Pyruvate + Fumarate. 3-Fumarylpyruvate + H2O <=> Fumarate + Pyruvate (R01085, EC 3.7.1.5). Catalysed by acylpyruvate hydrolase: RMDY18_09290.
Succinate semialdehyde => Succinate. Succinate semialdehyde + NAD+ + H2O <=> Succinate + NADH + H+ (R00713, EC 1.2.1.16). Catalysed by succinate-semialdehyde dehydrogenase / glutarate-semialdehyde dehydrogenase: RMDY18_00860.
Succinate semialdehyde => Succinate. Succinate semialdehyde + NADP+ + H2O <=> Succinate + NADPH + H+ (R00714, EC 1.2.1.16, 1.2.1.79). Catalysed by succinate-semialdehyde dehydrogenase / glutarate-semialdehyde dehydrogenase: RMDY18_00860.
3,4-Dihydroxyphenylethyleneglycol <=> 3,4-Dihydroxymandelaldehyde. 3,4-Dihydroxyphenylethyleneglycol + NAD+ <=> 3,4-Dihydroxymandelaldehyde + NADH + H+ (R04880, EC 1.1.1.1). Catalysed by alcohol dehydrogenase, propanol-preferring: RMDY18_08320.

This pathway is Tyrosine metabolism - Rothia mucilaginosa.
KEGG pathway rmu00350
Class: Metabolism > Amino acid metabolism
